# Metabolism of xenobiotics by cytochrome P450 - Folsomia candida
KEGG pathway fcd00980
Organism: Folsomia candida (Eukaryotes > Animals > other Arthropods > Springtails)
Genes are placed on KEGG's reference pathway by orthology. The organism may not use every step.
Class: Metabolism > Xenobiotics biodegradation and metabolism

Reactions
* (1R,2S)-Naphthalene 1,2-oxide => (1R)-Hydroxy-(2R)-glutathionyl-1,2-dihydronaphthalene. (1R,2S)-Naphthalene 1,2-oxide + Glutathione <=> (1R)-Hydroxy-(2R)-glutathionyl-1,2-dihydronaphthalene (R07002, EC 2.5.1.18). Catalysed by glutathione S-transferase: 110841837, 110842434, 110843031, 110843202, 110844243, 110846300, 110846827, 110847087, 110847118, 110847634, 110848295, 110848477, 110848529, 110849714, 110849846, 110849857, 110849941, 110849973, 110850206, 110851681, 110851810, 110852264, 110854586, 110854596, 110857236, 110858672, 110858760, 110860205, 110861317, 110862186, 110862686; prostaglandin-H2 D-isomerase / glutathione transferase: 110841967, 110843163, 110843331, 110843926, 110844591, 110844672, 110844962, 110845329, 110845654, 110846627, 110846857, 110848100, 110848645, 110849776, 110849991, 110850133, 110852599, 110854025, 110854207, 110854560, 110854673, 110857705, 110858439, 110858597, 110859599, 110859660, 110860056, 110860081, 110860130, 110860143, 110860523, 110860615, 110860616, 110860695, 110860697, 110861600, 110861617, 110861619, 110862428, 110862452, 110862590, 110862591, 110863645.
* 1,2-Dihydronaphthalene-1,2-diol => Naphthalene-1,2-diol. 1,2-Dihydronaphthalene-1,2-diol + NADP+ <=> Naphthalene-1,2-diol + NADPH + H+ (R07015, EC 1.3.1.20). Catalysed by dihydrodiol dehydrogenase / D-xylose 1-dehydrogenase (NADP): 110848466, 110851368, 110851432, 110853947, 110861155.
* (1S,2R)-Naphthalene 1,2-oxide => (1R)-Glutathionyl-(2R)-hydroxy-1,2-dihydronaphthalene. (1S,2R)-Naphthalene 1,2-oxide + Glutathione <=> (1R)-Glutathionyl-(2R)-hydroxy-1,2-dihydronaphthalene (R07003, EC 2.5.1.18). Catalysed by glutathione S-transferase: 110841837, 110842434, 110843031, 110843202, 110844243, 110846300, 110846827, 110847087, 110847118, 110847634, 110848295, 110848477, 110848529, 110849714, 110849846, 110849857, 110849941, 110849973, 110850206, 110851681, 110851810, 110852264, 110854586, 110854596, 110857236, 110858672, 110858760, 110860205, 110861317, 110862186, 110862686; prostaglandin-H2 D-isomerase / glutathione transferase: 110841967, 110843163, 110843331, 110843926, 110844591, 110844672, 110844962, 110845329, 110845654, 110846627, 110846857, 110848100, 110848645, 110849776, 110849991, 110850133, 110852599, 110854025, 110854207, 110854560, 110854673, 110857705, 110858439, 110858597, 110859599, 110859660, 110860056, 110860081, 110860130, 110860143, 110860523, 110860615, 110860616, 110860695, 110860697, 110861600, 110861617, 110861619, 110862428, 110862452, 110862590, 110862591, 110863645.
* (1S,2R)-Naphthalene 1,2-oxide => (1S)-Hydroxy-(2S)-glutathionyl-1,2-dihydronaphthalene. (1S,2R)-Naphthalene 1,2-oxide + Glutathione <=> (1S)-Hydroxy-(2S)-glutathionyl-1,2-dihydronaphthalene (R07004, EC 2.5.1.18). Catalysed by glutathione S-transferase: 110841837, 110842434, 110843031, 110843202, 110844243, 110846300, 110846827, 110847087, 110847118, 110847634, 110848295, 110848477, 110848529, 110849714, 110849846, 110849857, 110849941, 110849973, 110850206, 110851681, 110851810, 110852264, 110854586, 110854596, 110857236, 110858672, 110858760, 110860205, 110861317, 110862186, 110862686; prostaglandin-H2 D-isomerase / glutathione transferase: 110841967, 110843163, 110843331, 110843926, 110844591, 110844672, 110844962, 110845329, 110845654, 110846627, 110846857, 110848100, 110848645, 110849776, 110849991, 110850133, 110852599, 110854025, 110854207, 110854560, 110854673, 110857705, 110858439, 110858597, 110859599, 110859660, 110860056, 110860081, 110860130, 110860143, 110860523, 110860615, 110860616, 110860695, 110860697, 110861600, 110861617, 110861619, 110862428, 110862452, 110862590, 110862591, 110863645.
* 1-Nitronaphthalene-7,8-oxide => 1-Nitro-7-hydroxy-8-glutathionyl-7,8-dihydronaphthalene. 1-Nitronaphthalene-7,8-oxide + Glutathione <=> 1-Nitro-7-hydroxy-8-glutathionyl-7,8-dihydronaphthalene (R07023, EC 2.5.1.18). Catalysed by glutathione S-transferase: 110841837, 110842434, 110843031, 110843202, 110844243, 110846300, 110846827, 110847087, 110847118, 110847634, 110848295, 110848477, 110848529, 110849714, 110849846, 110849857, 110849941, 110849973, 110850206, 110851681, 110851810, 110852264, 110854586, 110854596, 110857236, 110858672, 110858760, 110860205, 110861317, 110862186, 110862686; prostaglandin-H2 D-isomerase / glutathione transferase: 110841967, 110843163, 110843331, 110843926, 110844591, 110844672, 110844962, 110845329, 110845654, 110846627, 110846857, 110848100, 110848645, 110849776, 110849991, 110850133, 110852599, 110854025, 110854207, 110854560, 110854673, 110857705, 110858439, 110858597, 110859599, 110859660, 110860056, 110860081, 110860130, 110860143, 110860523, 110860615, 110860616, 110860695, 110860697, 110861600, 110861617, 110861619, 110862428, 110862452, 110862590, 110862591, 110863645.
* 1-Nitronaphthalene-7,8-oxide => 1-Nitro-7-glutathionyl-8-hydroxy-7,8-dihydronaphthalene. 1-Nitronaphthalene-7,8-oxide + Glutathione <=> 1-Nitro-7-glutathionyl-8-hydroxy-7,8-dihydronaphthalene (R07024, EC 2.5.1.18). Catalysed by glutathione S-transferase: 110841837, 110842434, 110843031, 110843202, 110844243, 110846300, 110846827, 110847087, 110847118, 110847634, 110848295, 110848477, 110848529, 110849714, 110849846, 110849857, 110849941, 110849973, 110850206, 110851681, 110851810, 110852264, 110854586, 110854596, 110857236, 110858672, 110858760, 110860205, 110861317, 110862186, 110862686; prostaglandin-H2 D-isomerase / glutathione transferase: 110841967, 110843163, 110843331, 110843926, 110844591, 110844672, 110844962, 110845329, 110845654, 110846627, 110846857, 110848100, 110848645, 110849776, 110849991, 110850133, 110852599, 110854025, 110854207, 110854560, 110854673, 110857705, 110858439, 110858597, 110859599, 110859660, 110860056, 110860081, 110860130, 110860143, 110860523, 110860615, 110860616, 110860695, 110860697, 110861600, 110861617, 110861619, 110862428, 110862452, 110862590, 110862591, 110863645.
* 1-Nitronaphthalene-5,6-oxide => 1-Nitro-5-hydroxy-6-glutathionyl-5,6-dihydronaphthalene. 1-Nitronaphthalene-5,6-oxide + Glutathione <=> 1-Nitro-5-hydroxy-6-glutathionyl-5,6-dihydronaphthalene (R07025, EC 2.5.1.18). Catalysed by glutathione S-transferase: 110841837, 110842434, 110843031, 110843202, 110844243, 110846300, 110846827, 110847087, 110847118, 110847634, 110848295, 110848477, 110848529, 110849714, 110849846, 110849857, 110849941, 110849973, 110850206, 110851681, 110851810, 110852264, 110854586, 110854596, 110857236, 110858672, 110858760, 110860205, 110861317, 110862186, 110862686; prostaglandin-H2 D-isomerase / glutathione transferase: 110841967, 110843163, 110843331, 110843926, 110844591, 110844672, 110844962, 110845329, 110845654, 110846627, 110846857, 110848100, 110848645, 110849776, 110849991, 110850133, 110852599, 110854025, 110854207, 110854560, 110854673, 110857705, 110858439, 110858597, 110859599, 110859660, 110860056, 110860081, 110860130, 110860143, 110860523, 110860615, 110860616, 110860695, 110860697, 110861600, 110861617, 110861619, 110862428, 110862452, 110862590, 110862591, 110863645.
* 1-Nitronaphthalene-5,6-oxide => 1-Nitro-5-glutathionyl-6-hydroxy-5,6-dihydronaphthalene. 1-Nitronaphthalene-5,6-oxide + Glutathione <=> 1-Nitro-5-glutathionyl-6-hydroxy-5,6-dihydronaphthalene (R07026, EC 2.5.1.18). Catalysed by glutathione S-transferase: 110841837, 110842434, 110843031, 110843202, 110844243, 110846300, 110846827, 110847087, 110847118, 110847634, 110848295, 110848477, 110848529, 110849714, 110849846, 110849857, 110849941, 110849973, 110850206, 110851681, 110851810, 110852264, 110854586, 110854596, 110857236, 110858672, 110858760, 110860205, 110861317, 110862186, 110862686; prostaglandin-H2 D-isomerase / glutathione transferase: 110841967, 110843163, 110843331, 110843926, 110844591, 110844672, 110844962, 110845329, 110845654, 110846627, 110846857, 110848100, 110848645, 110849776, 110849991, 110850133, 110852599, 110854025, 110854207, 110854560, 110854673, 110857705, 110858439, 110858597, 110859599, 110859660, 110860056, 110860081, 110860130, 110860143, 110860523, 110860615, 110860616, 110860695, 110860697, 110861600, 110861617, 110861619, 110862428, 110862452, 110862590, 110862591, 110863645.
* Bromobenzene-3,4-oxide => 3,4-Dihydro-3-hydroxy-4-S-glutathionyl bromobenzene. Bromobenzene-3,4-oxide + Glutathione <=> 3,4-Dihydro-3-hydroxy-4-S-glutathionyl bromobenzene (R07069, EC 2.5.1.18). Catalysed by glutathione S-transferase: 110841837, 110842434, 110843031, 110843202, 110844243, 110846300, 110846827, 110847087, 110847118, 110847634, 110848295, 110848477, 110848529, 110849714, 110849846, 110849857, 110849941, 110849973, 110850206, 110851681, 110851810, 110852264, 110854586, 110854596, 110857236, 110858672, 110858760, 110860205, 110861317, 110862186, 110862686; prostaglandin-H2 D-isomerase / glutathione transferase: 110841967, 110843163, 110843331, 110843926, 110844591, 110844672, 110844962, 110845329, 110845654, 110846627, 110846857, 110848100, 110848645, 110849776, 110849991, 110850133, 110852599, 110854025, 110854207, 110854560, 110854673, 110857705, 110858439, 110858597, 110859599, 110859660, 110860056, 110860081, 110860130, 110860143, 110860523, 110860615, 110860616, 110860695, 110860697, 110861600, 110861617, 110861619, 110862428, 110862452, 110862590, 110862591, 110863645.
* Bromobenzene-2,3-oxide => 2,3-Dihydro-2-S-glutathionyl-3-hydroxy bromobenzene. Bromobenzene-2,3-oxide + Glutathione <=> 2,3-Dihydro-2-S-glutathionyl-3-hydroxy bromobenzene (R07070, EC 2.5.1.18). Catalysed by glutathione S-transferase: 110841837, 110842434, 110843031, 110843202, 110844243, 110846300, 110846827, 110847087, 110847118, 110847634, 110848295, 110848477, 110848529, 110849714, 110849846, 110849857, 110849941, 110849973, 110850206, 110851681, 110851810, 110852264, 110854586, 110854596, 110857236, 110858672, 110858760, 110860205, 110861317, 110862186, 110862686; prostaglandin-H2 D-isomerase / glutathione transferase: 110841967, 110843163, 110843331, 110843926, 110844591, 110844672, 110844962, 110845329, 110845654, 110846627, 110846857, 110848100, 110848645, 110849776, 110849991, 110850133, 110852599, 110854025, 110854207, 110854560, 110854673, 110857705, 110858439, 110858597, 110859599, 110859660, 110860056, 110860081, 110860130, 110860143, 110860523, 110860615, 110860616, 110860695, 110860697, 110861600, 110861617, 110861619, 110862428, 110862452, 110862590, 110862591, 110863645.
* Benzo[a]pyrene-7,8-dihydrodiol => 7,8-Dihydro-7-hydroxy-8-S-glutathionyl-benzo[a]pyrene. Benzo[a]pyrene-7,8-dihydrodiol + Glutathione <=> 7,8-Dihydro-7-hydroxy-8-S-glutathionyl-benzo[a]pyrene + H2O (R07084, EC 2.5.1.18). Catalysed by glutathione S-transferase: 110841837, 110842434, 110843031, 110843202, 110844243, 110846300, 110846827, 110847087, 110847118, 110847634, 110848295, 110848477, 110848529, 110849714, 110849846, 110849857, 110849941, 110849973, 110850206, 110851681, 110851810, 110852264, 110854586, 110854596, 110857236, 110858672, 110858760, 110860205, 110861317, 110862186, 110862686; prostaglandin-H2 D-isomerase / glutathione transferase: 110841967, 110843163, 110843331, 110843926, 110844591, 110844672, 110844962, 110845329, 110845654, 110846627, 110846857, 110848100, 110848645, 110849776, 110849991, 110850133, 110852599, 110854025, 110854207, 110854560, 110854673, 110857705, 110858439, 110858597, 110859599, 110859660, 110860056, 110860081, 110860130, 110860143, 110860523, 110860615, 110860616, 110860695, 110860697, 110861600, 110861617, 110861619, 110862428, 110862452, 110862590, 110862591, 110863645.
* Benzo[a]pyrene-4,5-oxide => 4,5-Dihydro-4-hydroxy-5-S-glutathionyl-benzo[a]pyrene. Benzo[a]pyrene-4,5-oxide + Glutathione <=> 4,5-Dihydro-4-hydroxy-5-S-glutathionyl-benzo[a]pyrene (R07083, EC 2.5.1.18). Catalysed by glutathione S-transferase: 110841837, 110842434, 110843031, 110843202, 110844243, 110846300, 110846827, 110847087, 110847118, 110847634, 110848295, 110848477, 110848529, 110849714, 110849846, 110849857, 110849941, 110849973, 110850206, 110851681, 110851810, 110852264, 110854586, 110854596, 110857236, 110858672, 110858760, 110860205, 110861317, 110862186, 110862686; prostaglandin-H2 D-isomerase / glutathione transferase: 110841967, 110843163, 110843331, 110843926, 110844591, 110844672, 110844962, 110845329, 110845654, 110846627, 110846857, 110848100, 110848645, 110849776, 110849991, 110850133, 110852599, 110854025, 110854207, 110854560, 110854673, 110857705, 110858439, 110858597, 110859599, 110859660, 110860056, 110860081, 110860130, 110860143, 110860523, 110860615, 110860616, 110860695, 110860697, 110861600, 110861617, 110861619, 110862428, 110862452, 110862590, 110862591, 110863645.
* 2,2-Dichloroacetaldehyde => S-(2,2-Dichloro-1-hydroxy)ethyl glutathione. 2,2-Dichloroacetaldehyde + Glutathione <=> S-(2,2-Dichloro-1-hydroxy)ethyl glutathione (R07091, EC 2.5.1.18). Catalysed by glutathione S-transferase: 110841837, 110842434, 110843031, 110843202, 110844243, 110846300, 110846827, 110847087, 110847118, 110847634, 110848295, 110848477, 110848529, 110849714, 110849846, 110849857, 110849941, 110849973, 110850206, 110851681, 110851810, 110852264, 110854586, 110854596, 110857236, 110858672, 110858760, 110860205, 110861317, 110862186, 110862686; prostaglandin-H2 D-isomerase / glutathione transferase: 110841967, 110843163, 110843331, 110843926, 110844591, 110844672, 110844962, 110845329, 110845654, 110846627, 110846857, 110848100, 110848645, 110849776, 110849991, 110850133, 110852599, 110854025, 110854207, 110854560, 110854673, 110857705, 110858439, 110858597, 110859599, 110859660, 110860056, 110860081, 110860130, 110860143, 110860523, 110860615, 110860616, 110860695, 110860697, 110861600, 110861617, 110861619, 110862428, 110862452, 110862590, 110862591, 110863645.
* 1,1-Dichloroethylene epoxide => 2-(S-Glutathionyl)acetyl chloride. 1,1-Dichloroethylene epoxide + Glutathione <=> 2-(S-Glutathionyl)acetyl chloride + Hydrochloric acid (R07092, EC 2.5.1.18). Catalysed by glutathione S-transferase: 110841837, 110842434, 110843031, 110843202, 110844243, 110846300, 110846827, 110847087, 110847118, 110847634, 110848295, 110848477, 110848529, 110849714, 110849846, 110849857, 110849941, 110849973, 110850206, 110851681, 110851810, 110852264, 110854586, 110854596, 110857236, 110858672, 110858760, 110860205, 110861317, 110862186, 110862686; prostaglandin-H2 D-isomerase / glutathione transferase: 110841967, 110843163, 110843331, 110843926, 110844591, 110844672, 110844962, 110845329, 110845654, 110846627, 110846857, 110848100, 110848645, 110849776, 110849991, 110850133, 110852599, 110854025, 110854207, 110854560, 110854673, 110857705, 110858439, 110858597, 110859599, 110859660, 110860056, 110860081, 110860130, 110860143, 110860523, 110860615, 110860616, 110860695, 110860697, 110861600, 110861617, 110861619, 110862428, 110862452, 110862590, 110862591, 110863645.
* 2-(S-Glutathionyl)acetyl chloride => 2-(S-Glutathionyl)acetyl glutathione. 2-(S-Glutathionyl)acetyl chloride + Glutathione <=> 2-(S-Glutathionyl)acetyl glutathione + Hydrochloric acid (R07094, EC 2.5.1.18). Catalysed by glutathione S-transferase: 110841837, 110842434, 110843031, 110843202, 110844243, 110846300, 110846827, 110847087, 110847118, 110847634, 110848295, 110848477, 110848529, 110849714, 110849846, 110849857, 110849941, 110849973, 110850206, 110851681, 110851810, 110852264, 110854586, 110854596, 110857236, 110858672, 110858760, 110860205, 110861317, 110862186, 110862686; prostaglandin-H2 D-isomerase / glutathione transferase: 110841967, 110843163, 110843331, 110843926, 110844591, 110844672, 110844962, 110845329, 110845654, 110846627, 110846857, 110848100, 110848645, 110849776, 110849991, 110850133, 110852599, 110854025, 110854207, 110854560, 110854673, 110857705, 110858439, 110858597, 110859599, 110859660, 110860056, 110860081, 110860130, 110860143, 110860523, 110860615, 110860616, 110860695, 110860697, 110861600, 110861617, 110861619, 110862428, 110862452, 110862590, 110862591, 110863645.
* Chloroacetyl chloride => S-(2-Chloroacetyl)glutathione. Chloroacetyl chloride + Glutathione <=> S-(2-Chloroacetyl)glutathione + Hydrochloric acid (R07093, EC 2.5.1.18). Catalysed by glutathione S-transferase: 110841837, 110842434, 110843031, 110843202, 110844243, 110846300, 110846827, 110847087, 110847118, 110847634, 110848295, 110848477, 110848529, 110849714, 110849846, 110849857, 110849941, 110849973, 110850206, 110851681, 110851810, 110852264, 110854586, 110854596, 110857236, 110858672, 110858760, 110860205, 110861317, 110862186, 110862686; prostaglandin-H2 D-isomerase / glutathione transferase: 110841967, 110843163, 110843331, 110843926, 110844591, 110844672, 110844962, 110845329, 110845654, 110846627, 110846857, 110848100, 110848645, 110849776, 110849991, 110850133, 110852599, 110854025, 110854207, 110854560, 110854673, 110857705, 110858439, 110858597, 110859599, 110859660, 110860056, 110860081, 110860130, 110860143, 110860523, 110860615, 110860616, 110860695, 110860697, 110861600, 110861617, 110861619, 110862428, 110862452, 110862590, 110862591, 110863645.
* Chloral hydrate => Trichloroacetate. Chloral hydrate + NAD+ <=> Trichloroacetate + NADH + H+ (R07104, EC 1.2.1.5). Catalysed by aldehyde dehydrogenase (NAD(P)+): 110852080, 110852251.
* Chloral hydrate => Trichloroethanol. Chloral hydrate + NADH + H+ <=> Trichloroethanol + NAD+ + H2O (R07105, EC 1.1.1.1). Catalysed by S-(hydroxymethyl)glutathione dehydrogenase / alcohol dehydrogenase: Fdh (110856129).
* Trichloroethanol <=> Trichloroethanol glucuronide. Trichloroethanol + UDP-glucuronate <=> Trichloroethanol glucuronide + UDP (R07106, EC 2.4.1.17). Catalysed by glucuronosyltransferase: 110843353, 110843494, 110845448, 110845627, 110847986, 110850300, 110850464, 110851934, 110852203, 110852242, 110852928, 110852938, 110853241, 110853974, 110854016, 110854376, 110856408, 110857699, 110862151, 110862566.
* Trichloroethene => S-(1,2-Dichlorovinyl)glutathione. Trichloroethene + Glutathione <=> S-(1,2-Dichlorovinyl)glutathione + Hydrochloric acid (R07100, EC 2.5.1.18). Catalysed by glutathione S-transferase: 110841837, 110842434, 110843031, 110843202, 110844243, 110846300, 110846827, 110847087, 110847118, 110847634, 110848295, 110848477, 110848529, 110849714, 110849846, 110849857, 110849941, 110849973, 110850206, 110851681, 110851810, 110852264, 110854586, 110854596, 110857236, 110858672, 110858760, 110860205, 110861317, 110862186, 110862686; prostaglandin-H2 D-isomerase / glutathione transferase: 110841967, 110843163, 110843331, 110843926, 110844591, 110844672, 110844962, 110845329, 110845654, 110846627, 110846857, 110848100, 110848645, 110849776, 110849991, 110850133, 110852599, 110854025, 110854207, 110854560, 110854673, 110857705, 110858439, 110858597, 110859599, 110859660, 110860056, 110860081, 110860130, 110860143, 110860523, 110860615, 110860616, 110860695, 110860697, 110861600, 110861617, 110861619, 110862428, 110862452, 110862590, 110862591, 110863645.
* 2-Bromoacetaldehyde => S-(Formylmethyl)glutathione. 2-Bromoacetaldehyde + Glutathione <=> S-(Formylmethyl)glutathione + Hydrobromic acid (R07116, EC 2.5.1.18). Catalysed by glutathione S-transferase: 110841837, 110842434, 110843031, 110843202, 110844243, 110846300, 110846827, 110847087, 110847118, 110847634, 110848295, 110848477, 110848529, 110849714, 110849846, 110849857, 110849941, 110849973, 110850206, 110851681, 110851810, 110852264, 110854586, 110854596, 110857236, 110858672, 110858760, 110860205, 110861317, 110862186, 110862686; prostaglandin-H2 D-isomerase / glutathione transferase: 110841967, 110843163, 110843331, 110843926, 110844591, 110844672, 110844962, 110845329, 110845654, 110846627, 110846857, 110848100, 110848645, 110849776, 110849991, 110850133, 110852599, 110854025, 110854207, 110854560, 110854673, 110857705, 110858439, 110858597, 110859599, 110859660, 110860056, 110860081, 110860130, 110860143, 110860523, 110860615, 110860616, 110860695, 110860697, 110861600, 110861617, 110861619, 110862428, 110862452, 110862590, 110862591, 110863645.
* 1,2-Dibromoethane => Glutathione episulfonium ion. 1,2-Dibromoethane + Glutathione + H+ <=> Glutathione episulfonium ion + 2 Hydrobromic acid (R07113, EC 2.5.1.18). Catalysed by glutathione S-transferase: 110841837, 110842434, 110843031, 110843202, 110844243, 110846300, 110846827, 110847087, 110847118, 110847634, 110848295, 110848477, 110848529, 110849714, 110849846, 110849857, 110849941, 110849973, 110850206, 110851681, 110851810, 110852264, 110854586, 110854596, 110857236, 110858672, 110858760, 110860205, 110861317, 110862186, 110862686; prostaglandin-H2 D-isomerase / glutathione transferase: 110841967, 110843163, 110843331, 110843926, 110844591, 110844672, 110844962, 110845329, 110845654, 110846627, 110846857, 110848100, 110848645, 110849776, 110849991, 110850133, 110852599, 110854025, 110854207, 110854560, 110854673, 110857705, 110858439, 110858597, 110859599, 110859660, 110860056, 110860081, 110860130, 110860143, 110860523, 110860615, 110860616, 110860695, 110860697, 110861600, 110861617, 110861619, 110862428, 110862452, 110862590, 110862591, 110863645.
* Aflatoxin B1-exo-8,9-epoxide => Aflatoxin B1exo-8,9-epoxide-GSH. Aflatoxin B1-exo-8,9-epoxide + Glutathione <=> Aflatoxin B1exo-8,9-epoxide-GSH (R09409, EC 2.5.1.18). Catalysed by glutathione S-transferase: 110841837, 110842434, 110843031, 110843202, 110844243, 110846300, 110846827, 110847087, 110847118, 110847634, 110848295, 110848477, 110848529, 110849714, 110849846, 110849857, 110849941, 110849973, 110850206, 110851681, 110851810, 110852264, 110854586, 110854596, 110857236, 110858672, 110858760, 110860205, 110861317, 110862186, 110862686; prostaglandin-H2 D-isomerase / glutathione transferase: 110841967, 110843163, 110843331, 110843926, 110844591, 110844672, 110844962, 110845329, 110845654, 110846627, 110846857, 110848100, 110848645, 110849776, 110849991, 110850133, 110852599, 110854025, 110854207, 110854560, 110854673, 110857705, 110858439, 110858597, 110859599, 110859660, 110860056, 110860081, 110860130, 110860143, 110860523, 110860615, 110860616, 110860695, 110860697, 110861600, 110861617, 110861619, 110862428, 110862452, 110862590, 110862591, 110863645.
* 4-(N-Nitrosomethylamino)-1-(3-pyridyl)-1-butanone => 4-(Methylnitrosamino)-1-(3-pyridyl)-1-butanol. 4-(N-Nitrosomethylamino)-1-(3-pyridyl)-1-butanone + NADPH + H+ <=> 4-(Methylnitrosamino)-1-(3-pyridyl)-1-butanol + NADP+ (R09420, EC 1.1.1.184). Catalysed by carbonyl reductase 1: 110844332, 110844333, 110855694; carbonyl reductase 2: 110848257.
* Links 4-(Methylnitrosamino)-1-(3-pyridyl)-1-butanol and 4-(Methylnitrosamino)-1-(3-pyridyl)-1-butanol glucuronide. 4-(Methylnitrosamino)-1-(3-pyridyl)-1-butanol + UDP-glucuronate <=> 4-(Methylnitrosamino)-1-(3-pyridyl)-1-butanol glucuronide + UDP (R09426, EC 2.4.1.17). Catalysed by glucuronosyltransferase: 110843353, 110843494, 110845448, 110845627, 110847986, 110850300, 110850464, 110851934, 110852203, 110852242, 110852928, 110852938, 110853241, 110853974, 110854016, 110854376, 110856408, 110857699, 110862151, 110862566.
* Links 4-(Methylnitrosamino)-1-(3-pyridyl)-1-butanol and NNAL-N-glucuronide. 4-(Methylnitrosamino)-1-(3-pyridyl)-1-butanol + UDP-glucuronate <=> NNAL-N-glucuronide + UDP (R09427, EC 2.4.1.17). Catalysed by glucuronosyltransferase: 110843353, 110843494, 110845448, 110845627, 110847986, 110850300, 110850464, 110851934, 110852203, 110852242, 110852928, 110852938, 110853241, 110853974, 110854016, 110854376, 110856408, 110857699, 110862151, 110862566.
